Chorismate biosynthesis in Adhaeretor mobilis

Class: Metabolic intermediate biosynthesis. Proteins placed by automatic annotation (unreviewed entries).

Sub-pathway: chorismate from D-erythrose 4-phosphate and phosphoenolpyruvate
Step 1 of 7: 3-deoxy-7-phosphoheptulonate synthase (EC 2.5.1.54). Genes: aroH_2 (HG15A2_25970, A0A517MWL9)
  D-erythrose 4-phosphate + phosphoenolpyruvate + H2O = 7-phospho-2-dehydro-3-deoxy-D-arabino-heptonate + phosphate [RHEA:14717]
Step 2 of 7: 3-dehydroquinate synthase (EC 4.2.3.4). Genes: aroB (HG15A2_47900, A0A517N390)
  7-phospho-2-dehydro-3-deoxy-D-arabino-heptonate = 3-dehydroquinate + phosphate [RHEA:21968]
Step 3 of 7: 3-dehydroquinate dehydratase (EC 4.2.1.10); shikimate dehydrogenase (NADP(+)) (EC 1.1.1.25). Genes: aroE (HG15A2_34420, A0A517MZ08)
  3-dehydroquinate = 3-dehydroshikimate + H2O [RHEA:21096]
  shikimate + NADP(+) = 3-dehydroshikimate + NADPH + H(+) [RHEA:17737]
Step 5 of 7: shikimate kinase (EC 2.7.1.71). Genes: aroK (HG15A2_34430, A0A517MZ72)
  shikimate + ATP = 3-phosphoshikimate + ADP + H(+) [RHEA:13121]
Step 6 of 7: 3-phosphoshikimate 1-carboxyvinyltransferase (EC 2.5.1.19). Genes: aroA (HG15A2_28470, A0A517MXD2)
  3-phosphoshikimate + phosphoenolpyruvate = 5-O-(1-carboxyvinyl)-3-phosphoshikimate + phosphate [RHEA:21256]
Step 7 of 7: chorismate synthase (EC 4.2.3.5). Genes: aroC (HG15A2_39760, A0A517N0I0)
  5-O-(1-carboxyvinyl)-3-phosphoshikimate = chorismate + phosphate [RHEA:21020]
